Photosynthesis > photorespiration > glycine decarboxylase complex
Davidia involucrata, MapMan bin assignment (PLAZA 5.0)

Identifier: 1.3.4
Parent bin: Photosynthesis > photorespiration
Child terms with annotated genes: Photosynthesis > photorespiration > glycine decarboxylase complex > glycine dehydrogenase component P-protein (2); Photosynthesis > photorespiration > glycine decarboxylase complex > aminomethyltransferase component T-protein (2); Photosynthesis > photorespiration > glycine decarboxylase complex > dihydrolipoyl dehydrogenase component L-protein (2); Photosynthesis > photorespiration > glycine decarboxylase complex > lipoamide-containing component H-protein (3)

Photosynthesis > photorespiration > glycine decarboxylase complex > glycine dehydrogenase component P-protein (2):
Dinv27984, Dinv22899

Photosynthesis > photorespiration > glycine decarboxylase complex > aminomethyltransferase component T-protein (2):
- Dinv13913
- Dinv20065

Photosynthesis > photorespiration > glycine decarboxylase complex > dihydrolipoyl dehydrogenase component L-protein (2):
Dinv17913, Dinv29547

Photosynthesis > photorespiration > glycine decarboxylase complex > lipoamide-containing component H-protein (3):
Dinv25197, Dinv25913, Dinv28929
